Pyridoxal 5'-phosphate biosynthesis in Methanofollis aquaemaris

Class: Cofactor biosynthesis. Proteins placed by automatic annotation (unreviewed entries).

Member: pyridoxal 5'-phosphate synthase (glutamine hydrolyzing) (EC 4.3.3.6). Genes: pdxS (RJ40_08020, A0A8A3S772)
  aldehydo-D-ribose 5-phosphate + D-glyceraldehyde 3-phosphate + L-glutamine = pyridoxal 5'-phosphate + L-glutamate + phosphate + 3 H2O + H(+) [RHEA:31507]
Member: pyridoxal 5'-phosphate synthase (glutamine hydrolyzing) (EC 4.3.3.6); glutaminase (EC 3.5.1.2). Genes: pdxT (RJ40_08025, A0A8A3S5B8)
  aldehydo-D-ribose 5-phosphate + D-glyceraldehyde 3-phosphate + L-glutamine = pyridoxal 5'-phosphate + L-glutamate + phosphate + 3 H2O + H(+) [RHEA:31507]
  L-glutamine + H2O = L-glutamate + NH4(+) [RHEA:15889]
